Pathway: Purine metabolism - Rathayibacter iranicus
KEGG pathway ria00230
Organism: Rathayibacter iranicus (Prokaryotes > Bacteria > Actinomycetota > Rathayibacter)
The steps and any description are KEGG's general ones. This genome's genes are matched to them by orthology.
Class: Metabolism > Nucleotide metabolism

[De novo purine biosynthesis, PRPP + glutamine => IMP (module M00048, complete in this genome)]
Step 1: 5-Phospho-alpha-D-ribose 1-diphosphate + L-Glutamine => 5-Phosphoribosylamine. 5-Phosphoribosylamine + Diphosphate + L-Glutamate <=> L-Glutamine + 5-Phospho-alpha-D-ribose 1-diphosphate + H2O (R01072, EC 2.4.2.14). Catalysed by amidophosphoribosyltransferase: C7V51_13705.
Step 2: 5-Phosphoribosylamine => 5'-Phosphoribosylglycinamide. ATP + 5-Phosphoribosylamine + Glycine <=> ADP + Orthophosphate + 5'-Phosphoribosylglycinamide (R04144, EC 6.3.4.13). Catalysed by phosphoribosylamine---glycine ligase: C7V51_13640.
Step 3: 5'-Phosphoribosylglycinamide => 5'-Phosphoribosyl-N-formylglycinamide. 10-Formyltetrahydrofolate + 5'-Phosphoribosylglycinamide <=> Tetrahydrofolate + 5'-Phosphoribosyl-N-formylglycinamide (R04325, EC 2.1.2.2). Catalysed by phosphoribosylglycinamide formyltransferase 1: C7V51_08870.
Step 4: 5'-Phosphoribosyl-N-formylglycinamide => 2-(Formamido)-N1-(5'-phosphoribosyl)acetamidine. ATP + 5'-Phosphoribosyl-N-formylglycinamide + L-Glutamine + H2O <=> ADP + Orthophosphate + 2-(Formamido)-N1-(5'-phosphoribosyl)acetamidine + L-Glutamate (R04463, EC 6.3.5.3). Catalysed by phosphoribosylformylglycinamidine synthase subunit PurS: C7V51_13405; phosphoribosylformylglycinamidine synthase subunit PurQ / glutaminase: C7V51_13400; phosphoribosylformylglycinamidine synthase subunit PurL: C7V51_13330.
Step 5: 2-(Formamido)-N1-(5'-phosphoribosyl)acetamidine => Aminoimidazole ribotide. ATP + 2-(Formamido)-N1-(5'-phosphoribosyl)acetamidine <=> ADP + Orthophosphate + Aminoimidazole ribotide (R04208, EC 6.3.3.1). Catalysed by phosphoribosylformylglycinamidine cyclo-ligase: C7V51_13720.
Step 6: Aminoimidazole ribotide => 5-Carboxyamino-1-(5-phospho-D-ribosyl)imidazole. ATP + Aminoimidazole ribotide + HCO3- <=> ADP + Orthophosphate + 5-Carboxyamino-1-(5-phospho-D-ribosyl)imidazole (R07404, EC 6.3.4.18). Catalysed by 5-(carboxyamino)imidazole ribonucleotide synthase: C7V51_07910.
Step 7: 5-Carboxyamino-1-(5-phospho-D-ribosyl)imidazole <=> 1-(5-Phospho-D-ribosyl)-5-amino-4-imidazolecarboxylate (R07405, EC 5.4.99.18). Catalysed by 5-(carboxyamino)imidazole ribonucleotide mutase: purE (C7V51_07905).
Step 8: 1-(5-Phospho-D-ribosyl)-5-amino-4-imidazolecarboxylate <=> 1-(5'-Phosphoribosyl)-5-amino-4-(N-succinocarboxamide)-imidazole. ATP + 1-(5-Phospho-D-ribosyl)-5-amino-4-imidazolecarboxylate + L-Aspartate <=> ADP + Orthophosphate + 1-(5'-Phosphoribosyl)-5-amino-4-(N-succinocarboxamide)-imidazole (R04591, EC 6.3.2.6). Catalysed by phosphoribosylaminoimidazole-succinocarboxamide synthase: C7V51_13475.
Step 9: 1-(5'-Phosphoribosyl)-5-amino-4-(N-succinocarboxamide)-imidazole <=> 1-(5'-Phosphoribosyl)-5-amino-4-imidazolecarboxamide. 1-(5'-Phosphoribosyl)-5-amino-4-(N-succinocarboxamide)-imidazole <=> Fumarate + 1-(5'-Phosphoribosyl)-5-amino-4-imidazolecarboxamide (R04559, EC 4.3.2.2). Catalysed by adenylosuccinate lyase: C7V51_10990.
Step 10: 1-(5'-Phosphoribosyl)-5-amino-4-imidazolecarboxamide => 1-(5'-Phosphoribosyl)-5-formamido-4-imidazolecarboxamide. 10-Formyltetrahydrofolate + 1-(5'-Phosphoribosyl)-5-amino-4-imidazolecarboxamide <=> Tetrahydrofolate + 1-(5'-Phosphoribosyl)-5-formamido-4-imidazolecarboxamide (R04560, EC 2.1.2.3). Catalysed by phosphoribosylaminoimidazolecarboxamide formyltransferase / IMP cyclohydrolase: purH (C7V51_08865).
Step 11: 1-(5'-Phosphoribosyl)-5-formamido-4-imidazolecarboxamide <=> IMP. IMP + H2O <=> 1-(5'-Phosphoribosyl)-5-formamido-4-imidazolecarboxamide (R01127, EC 3.5.4.10). Catalysed by phosphoribosylaminoimidazolecarboxamide formyltransferase / IMP cyclohydrolase: purH.

[Guanine ribonucleotide biosynthesis, IMP => GDP,GTP (module M00050, complete in this genome)]
Step 1: IMP => Xanthosine 5'-phosphate. IMP + NAD+ + H2O <=> Xanthosine 5'-phosphate + NADH + H+ (R01130, EC 1.1.1.205). Catalysed by IMP dehydrogenase: C7V51_09065, C7V51_09070.
Step 2: Xanthosine 5'-phosphate => GMP. ATP + Xanthosine 5'-phosphate + Ammonia <=> AMP + Diphosphate + GMP (R01230, EC 6.3.5.2). Catalysed by GMP synthase (glutamine-hydrolysing): C7V51_09040, C7V51_15050. Alternatively: ATP + Xanthosine 5'-phosphate + L-Glutamine + H2O <=> AMP + Diphosphate + GMP + L-Glutamate (R01231, EC 6.3.5.2). Catalysed by GMP synthase (glutamine-hydrolysing): C7V51_09040, C7V51_15050.
Step 3: GMP <=> GDP. ATP + GMP <=> ADP + GDP (R00332, EC 2.7.4.8). Catalysed by guanylate kinase: C7V51_03770.
Step 4: GDP <=> GTP. ATP + GDP <=> ADP + GTP (R00330, EC 2.7.4.6). Catalysed by nucleoside-diphosphate kinase: C7V51_04765.

[Adenine ribonucleotide biosynthesis, IMP => ADP,ATP (module M00049, complete in this genome)]
Step 1: IMP => N6-(1,2-Dicarboxyethyl)-AMP. GTP + IMP + L-Aspartate <=> GDP + Orthophosphate + N6-(1,2-Dicarboxyethyl)-AMP (R01135, EC 6.3.4.4). Catalysed by adenylosuccinate synthase: C7V51_13150.
Step 2: N6-(1,2-Dicarboxyethyl)-AMP => AMP. N6-(1,2-Dicarboxyethyl)-AMP <=> Fumarate + AMP (R01083, EC 4.3.2.2). Catalysed by adenylosuccinate lyase: C7V51_10990.
Step 3: AMP <=> ADP. ATP + AMP <=> 2 ADP (R00127, EC 2.7.4.3). Catalysed by adenylate kinase: C7V51_03935, C7V51_09335.
Step 4: ADP <=> ATP. ATP + NDP <=> ADP + Nucleoside triphosphate (R00331, EC 2.7.4.6). Catalysed by nucleoside-diphosphate kinase: C7V51_04765.

[Deoxyribonucleotide biosynthesis, ADP/GDP/CDP/UDP => dATP/dGTP/dCTP/dUTP (module M00053, complete in this genome)]
Step 1: ADP => dADP. dADP + Thioredoxin disulfide + H2O <=> Thioredoxin + ADP (R02017, EC 1.17.4.1). Catalysed by ribonucleoside-diphosphate reductase alpha chain: C7V51_15795; ribonucleoside-diphosphate reductase beta chain: nrdF (C7V51_15800).
Step 2: dADP <=> dATP. ATP + dADP <=> ADP + dATP (R01137, EC 2.7.4.6). Catalysed by nucleoside-diphosphate kinase: C7V51_04765.
Step 3: New starting compound: GDP => dGDP. dGDP + Thioredoxin disulfide + H2O <=> GDP + Thioredoxin (R02019, EC 1.17.4.1). Catalysed by ribonucleoside-diphosphate reductase alpha chain: C7V51_15795; ribonucleoside-diphosphate reductase beta chain: nrdF.
Step 4: dGDP <=> dGTP. ATP + dGDP <=> ADP + dGTP (R01857, EC 2.7.4.6). Catalysed by nucleoside-diphosphate kinase: C7V51_04765.
Step 5: New starting compound: CDP => dCDP. dCDP + Thioredoxin disulfide + H2O <=> Thioredoxin + CDP (R02024, EC 1.17.4.1). Catalysed by ribonucleoside-diphosphate reductase alpha chain: C7V51_15795; ribonucleoside-diphosphate reductase beta chain: nrdF.
Step 6: dCDP => dCTP. ATP + dCDP <=> ADP + dCTP (R02326, EC 2.7.4.6). Catalysed by nucleoside-diphosphate kinase: C7V51_04765.
Step 7: New starting compound: UDP => dUDP. dUDP + Thioredoxin disulfide + H2O <=> Thioredoxin + UDP (R02018, EC 1.17.4.1). Catalysed by ribonucleoside-diphosphate reductase alpha chain: C7V51_15795; ribonucleoside-diphosphate reductase beta chain: nrdF.
Step 8: dUDP => dUTP. ATP + dUDP <=> ADP + dUTP (R02331, EC 2.7.4.6). Catalysed by nucleoside-diphosphate kinase: C7V51_04765.

[Purine degradation, xanthine => urea (module M00546, partly present)]
Step 1: Xanthine => Urate. Reaction R02103 or R02107. No gene is listed for this step.
Step 2: Urate => 5-Hydroxyisourate. Urate + Oxygen + H2O <=> 5-Hydroxyisourate + Hydrogen peroxide (R02106, EC 1.7.3.3). Catalysed by urate oxidase: pucL (C7V51_05370).
Step 3: 5-Hydroxyisourate => 5-Hydroxy-2-oxo-4-ureido-2,5-dihydro-1H-imidazole-5-carboxylate. 5-Hydroxyisourate + H2O <=> 5-Hydroxy-2-oxo-4-ureido-2,5-dihydro-1H-imidazole-5-carboxylate (R06601, EC 3.5.2.17). Catalysed by 5-hydroxyisourate hydrolase: uraH (C7V51_05380).
Step 4: 5-Hydroxy-2-oxo-4-ureido-2,5-dihydro-1H-imidazole-5-carboxylate => (S)-Allantoin. 5-Hydroxy-2-oxo-4-ureido-2,5-dihydro-1H-imidazole-5-carboxylate <=> (S)-Allantoin + CO2 (R06604, EC 4.1.1.97). Catalysed by 2-oxo-4-hydroxy-4-carboxy-5-ureidoimidazoline decarboxylase: uraD (C7V51_05385).
Step 5: (S)-Allantoin <=> Allantoate. (S)-Allantoin + H2O <=> Allantoate (R02425, EC 3.5.2.5). Catalysed by allantoinase: allB (C7V51_05365).
Step 6: Allantoate <=> Urea. Reaction R02422. No gene is listed for this step.

[Adenine ribonucleotide degradation, AMP => Urate (module M00958, partly present)]
Step 1: AMP => IMP. Reaction R00181. No gene is listed for this step.
Step 2: IMP => Inosine. IMP + H2O <=> Inosine + Orthophosphate (R01126, EC 3.1.3.5). Catalysed by 5'-nucleotidase: C7V51_13650; 5'-nucleotidase: C7V51_13120.
Step 3: From the substrate of step 1: AMP => Adenosine. AMP + H2O <=> Adenosine + Orthophosphate (R00183, EC 3.1.3.5). Catalysed by 5'-nucleotidase: C7V51_13650; 5'-nucleotidase: C7V51_13120.
Step 4: Adenosine => Inosine. Adenosine + H2O <=> Inosine + Ammonia (R01560, EC 3.5.4.4). Catalysed by adenosine deaminase: C7V51_07995.
Step 5: Inosine <=> Hypoxanthine. Inosine + Orthophosphate <=> Hypoxanthine + alpha-D-Ribose 1-phosphate (R01863, EC 2.4.2.1). Catalysed by purine-nucleoside phosphorylase: C7V51_07975.
Step 6: Hypoxanthine => Xanthine. Reaction R01768 or R01769. No gene is listed for this step.
Step 7: Xanthine => Urate. Reaction R02103 or R02107. No gene is listed for this step.

[Guanine ribonucleotide degradation, GMP => Urate (module M00959, partly present)]
Step 1: GMP => Guanosine. GMP + H2O <=> Guanosine + Orthophosphate (R01227, EC 3.1.3.5). Catalysed by 5'-nucleotidase: C7V51_13650; 5'-nucleotidase: C7V51_13120.
Step 2: Guanosine <=> Guanine. Guanosine + Orthophosphate <=> Guanine + alpha-D-Ribose 1-phosphate (R02147, EC 2.4.2.1). Catalysed by purine-nucleoside phosphorylase: C7V51_07975.
Step 3: Guanine => Xanthine. Guanine + H2O <=> Xanthine + Ammonia (R01676, EC 3.5.4.3). Catalysed by guanine deaminase: C7V51_05375.
Step 4: Xanthine => Urate. Reaction R02103 or R02107. No gene is listed for this step.

[Further reactions]
- D-Ribose 5-phosphate => 5-Phospho-alpha-D-ribose 1-diphosphate. ATP + D-Ribose 5-phosphate <=> AMP + 5-Phospho-alpha-D-ribose 1-diphosphate (R01049, EC 2.7.6.1). Catalysed by ribose-phosphate pyrophosphokinase: C7V51_00400, C7V51_11700.
- 1-(5'-Phosphoribosyl)-5-amino-4-imidazolecarboxamide <=> 5-Amino-4-imidazolecarboxyamide. 1-(5'-Phosphoribosyl)-5-amino-4-imidazolecarboxamide + Diphosphate <=> 5-Amino-4-imidazolecarboxyamide + 5-Phospho-alpha-D-ribose 1-diphosphate (R04378, EC 2.4.2.7). Catalysed by adenine phosphoribosyltransferase: C7V51_00690.
- Adenine => Hypoxanthine. Adenine + H2O <=> Hypoxanthine + Ammonia (R01244, EC 3.5.4.2). Catalysed by adenine deaminase: C7V51_15950.
- Hypoxanthine => IMP. IMP + Diphosphate <=> Hypoxanthine + 5-Phospho-alpha-D-ribose 1-diphosphate (R01132, EC 2.4.2.8). Catalysed by hypoxanthine phosphoribosyltransferase: hpt (C7V51_14555).
- Adenine <=> Deoxyadenosine. Deoxyadenosine + Orthophosphate <=> Adenine + 2-Deoxy-D-ribose 1-phosphate (R02557, EC 2.4.2.1). Catalysed by purine-nucleoside phosphorylase: C7V51_07975.
- dAMP <=> dADP. ATP + dAMP <=> ADP + dADP (R01547, EC 2.7.4.3). Catalysed by adenylate kinase: C7V51_03935, C7V51_09335.
- dAMP <=> Deoxyadenosine. dAMP + H2O <=> Deoxyadenosine + Orthophosphate (R02088, EC 3.1.3.5). Catalysed by 5'-nucleotidase: C7V51_13650; 5'-nucleotidase: C7V51_13120.
- Deoxyadenosine => Deoxyinosine. Deoxyadenosine + H2O <=> Deoxyinosine + Ammonia (R02556, EC 3.5.4.4). Catalysed by adenosine deaminase: C7V51_07995.
- Deoxyinosine <=> Hypoxanthine. Deoxyinosine + Orthophosphate <=> Hypoxanthine + 2-Deoxy-D-ribose 1-phosphate (R02748, EC 2.4.2.1). Catalysed by purine-nucleoside phosphorylase: C7V51_07975.
- AMP <=> Adenine. AMP + Diphosphate <=> Adenine + 5-Phospho-alpha-D-ribose 1-diphosphate (R00190, EC 2.4.2.7). Catalysed by adenine phosphoribosyltransferase: C7V51_00690.
- Adenosine <=> Adenine. Adenosine + Orthophosphate <=> Adenine + alpha-D-Ribose 1-phosphate (R01561, EC 2.4.2.1). Catalysed by purine-nucleoside phosphorylase: C7V51_07975.
- Xanthine => Xanthosine 5'-phosphate. Xanthosine 5'-phosphate + Diphosphate <=> Xanthine + 5-Phospho-alpha-D-ribose 1-diphosphate (R02142, EC 2.4.2.8). Catalysed by hypoxanthine phosphoribosyltransferase: hpt.
- Xanthosine 5'-phosphate => Xanthosine. Xanthosine 5'-phosphate + H2O <=> Xanthosine + Orthophosphate (R02719, EC 3.1.3.5). Catalysed by 5'-nucleotidase: C7V51_13650; 5'-nucleotidase: C7V51_13120.
- Xanthosine <=> Xanthine. Xanthosine + Orthophosphate <=> Xanthine + alpha-D-Ribose 1-phosphate (R02297, EC 2.4.2.1). Catalysed by purine-nucleoside phosphorylase: C7V51_07975.
- Allantoate => (S)-Ureidoglycine. Allantoate + H2O <=> (S)-Ureidoglycine + Ammonia + CO2 (R02423, EC 3.5.3.9). Catalysed by allantoate deiminase: C7V51_05400.
- (S)-Ureidoglycine => Glycine + Oxalureate. (S)-Ureidoglycine + Glyoxylate <=> Glycine + Oxalureate (R10908, EC 2.6.1.112). Catalysed by (S)-ureidoglycine---glyoxylate transaminase: C7V51_05405.
- ADP => P1,P4-Bis(5'-adenosyl)tetraphosphate. ADP + ATP <=> Orthophosphate + P1,P4-Bis(5'-adenosyl)tetraphosphate (R00126, EC 2.7.7.53). Catalysed by ATP adenylyltransferase: C7V51_03555.
- 3',5'-Cyclic AMP => AMP. 3',5'-Cyclic AMP + H2O <=> AMP (R00191, EC 3.1.4.53). Catalysed by 3',5'-cyclic-AMP phosphodiesterase: C7V51_05190, C7V51_06290.
- GMP => IMP. IMP + Ammonia + NADP+ <=> GMP + NADPH + H+ (R01134, EC 1.7.1.7). Catalysed by GMP reductase: C7V51_07555.
- Guanine => GMP. GMP + Diphosphate <=> Guanine + 5-Phospho-alpha-D-ribose 1-diphosphate (R01229, EC 2.4.2.8). Catalysed by hypoxanthine phosphoribosyltransferase: hpt.
- dGTP => dGMP. dGTP + H2O <=> dGMP + Diphosphate (R01855, EC 3.6.1.-). Catalysed by XTP/dITP diphosphohydrolase: rdgB (C7V51_01065).
- dGMP <=> Deoxyguanosine. dGMP + H2O <=> Deoxyguanosine + Orthophosphate (R01968, EC 3.1.3.5). Catalysed by 5'-nucleotidase: C7V51_13650; 5'-nucleotidase: C7V51_13120.
- dGMP <=> dGDP. ATP + dGMP <=> ADP + dGDP (R02090, EC 2.7.4.8). Catalysed by guanylate kinase: C7V51_03770.
- N6-Succino-2-amino-2'-deoxyadenylate => dZMP. N6-Succino-2-amino-2'-deoxyadenylate <=> dZMP + Fumarate (R12851, EC 4.3.2.2). Catalysed by adenylosuccinate lyase: C7V51_10990.
- dZMP => dZDP. dZMP + ATP <=> dZDP + ADP (R12852, EC 2.7.4.8). Catalysed by guanylate kinase: C7V51_03770.
- dZDP => dZTP. dZDP + ATP <=> dZTP + ADP (R12853, EC 2.7.4.6). Catalysed by nucleoside-diphosphate kinase: C7V51_04765.
- Deoxyguanosine <=> Guanine. Deoxyguanosine + Orthophosphate <=> Guanine + 2-Deoxy-D-ribose 1-phosphate (R01969, EC 2.4.2.1). Catalysed by purine-nucleoside phosphorylase: C7V51_07975.
- dGTP => Deoxyguanosine. dGTP + H2O <=> Deoxyguanosine + Triphosphate (R01856, EC 3.1.5.1). Catalysed by dGTPase: C7V51_05780, C7V51_14955.
- GTP => Guanosine 3'-diphosphate 5'-triphosphate. ATP + GTP <=> AMP + Guanosine 3'-diphosphate 5'-triphosphate (R00429, EC 2.7.6.5). Catalysed by GTP diphosphokinase / guanosine-3',5'-bis(diphosphate) 3'-diphosphatase: C7V51_03615; GTP pyrophosphokinase: C7V51_14515.
- Guanosine 3'-diphosphate 5'-triphosphate <=> Guanosine 3',5'-bis(diphosphate). Guanosine 3'-diphosphate 5'-triphosphate + H2O <=> Guanosine 3',5'-bis(diphosphate) + Orthophosphate (R03409, EC 3.6.1.11, 3.6.1.40). Catalysed by exopolyphosphatase / guanosine-5'-triphosphate,3'-diphosphate pyrophosphatase: C7V51_10880.
- Guanosine 3',5'-bis(diphosphate) <=> GDP. Guanosine 3',5'-bis(diphosphate) + H2O <=> GDP + Diphosphate (R00336, EC 3.1.7.2). Catalysed by GTP diphosphokinase / guanosine-3',5'-bis(diphosphate) 3'-diphosphatase: C7V51_03615.
- IDP <=> ITP. ATP + IDP <=> ADP + ITP (R00722, EC 2.7.4.6). Catalysed by nucleoside-diphosphate kinase: C7V51_04765.
- ITP => IMP. ITP + H2O <=> IMP + Diphosphate (R00720, EC 3.6.1.66). Catalysed by XTP/dITP diphosphohydrolase: rdgB.
- alpha-D-Ribose 1-phosphate <=> D-Ribose 5-phosphate (R01057, EC 5.4.2.2). Catalysed by phosphoglucomutase: C7V51_09710.
- XTP => Xanthosine 5'-phosphate. XTP + H2O <=> Xanthosine 5'-phosphate + Diphosphate (R02720, EC 3.6.1.66). Catalysed by XTP/dITP diphosphohydrolase: rdgB.
- dIDP <=> dITP. ATP + dIDP <=> ADP + dITP (R03530, EC 2.7.4.6). Catalysed by nucleoside-diphosphate kinase: C7V51_04765.
- dITP => 2'-Deoxyinosine 5'-phosphate. dITP + H2O <=> 2'-Deoxyinosine 5'-phosphate + Diphosphate (R03531, EC 3.6.1.66). Catalysed by XTP/dITP diphosphohydrolase: rdgB.
- 2',3'-Cyclic AMP => 3'-AMP. 2',3'-Cyclic AMP + H2O <=> 3'-AMP (R03537, EC 3.1.4.16). Catalysed by 2',3'-cyclic-nucleotide 2'-phosphodiesterase / 3'-nucleotidase: C7V51_13145.
- 3'-AMP => Adenosine. 3'-AMP + H2O <=> Adenosine + Orthophosphate (R01562, EC 3.1.3.6). Catalysed by 2',3'-cyclic-nucleotide 2'-phosphodiesterase / 3'-nucleotidase: C7V51_13145.
- 2',3'-Cyclic GMP => Guanosine 3'-phosphate. 2',3'-Cyclic GMP + H2O <=> Guanosine 3'-phosphate (R05135, EC 3.1.4.16). Catalysed by 2',3'-cyclic-nucleotide 2'-phosphodiesterase / 3'-nucleotidase: C7V51_13145.
- Guanosine 3'-phosphate => Guanosine. Guanosine 3'-phosphate + H2O <=> Guanosine + Orthophosphate (R02148, EC 3.1.3.6). Catalysed by 2',3'-cyclic-nucleotide 2'-phosphodiesterase / 3'-nucleotidase: C7V51_13145.
- Adenylyl sulfate => P1,P4-Bis(5'-adenosyl)tetraphosphate. Adenylyl sulfate + ATP <=> Sulfate + P1,P4-Bis(5'-adenosyl)tetraphosphate (R01618, EC 2.7.7.53). Catalysed by ATP adenylyltransferase: C7V51_03555.

[Modules complete in this genome]
- De novo purine biosynthesis, PRPP + glutamine => IMP (M00048)
- Adenine ribonucleotide biosynthesis, IMP => ADP,ATP (M00049)
- Guanine ribonucleotide biosynthesis, IMP => GDP,GTP (M00050)
- Deoxyribonucleotide biosynthesis, ADP/GDP/CDP/UDP => dATP/dGTP/dCTP/dUTP (M00053)
- PRPP biosynthesis, ribose-5P => PRPP (M00005)
